MapMan bin: Secondary metabolism > phenolics > flavonoid biosynthesis > polyketide/acetate pathway > enoyl-CoA hydratase (ECH)
Species: Olea europaea
Database: MapMan bin assignment (PLAZA 5.0)
Identifier: 9.2.2.1.1
Parent bin: Secondary metabolism > phenolics > flavonoid biosynthesis > polyketide/acetate pathway

Genes assigned to this bin (1):
- Oeu026482.1
